LPS lipid A biosynthesis in Cryobacterium tepidiphilum

Class: Bacterial outer membrane biogenesis. Proteins placed by automatic annotation (unreviewed entries).

Member: glucosamine-1-phosphate N-acetyltransferase (EC 2.3.1.157); UDP-N-acetylglucosamine diphosphorylase (EC 2.7.7.23). Genes: glmU (EEJ31_05835, A0A3M8LG96)
  alpha-D-glucosamine 1-phosphate + acetyl-CoA = N-acetyl-alpha-D-glucosamine 1-phosphate + CoA + H(+) [RHEA:13725]
  N-acetyl-alpha-D-glucosamine 1-phosphate + UTP + H(+) = UDP-N-acetyl-alpha-D-glucosamine + diphosphate [RHEA:13509]
